A pathway in Gallus gallus.

Interactions (the order is not curated; it follows the arrows of the diagram):
1. BDNF modifies NGFR:NTRK2:SORT1 complex
2. NGFR:NTRK2:SORT1 complex leads to NGFR (dashed line)
3. NGFR leads to (AKT2, AKT3, AKT1 {P}) (dashed line)
4. (AKT2, AKT3, AKT1 {P}) leads to (AKT3, AKT1 {P}, AKT2)
5. (AKT3, AKT1 {P}, AKT2) leads to FOS:JUN complex
6. FOS:JUN complex -> (TWIST1, CDH11) (transcription/translation)
7. BDNF binds NTRK2:KIDINS220 {P}:NGFR complex
8. BDNF binds NGFR:NTRK2 complex
9. (EPHB1, EPHB2, EPHB3, EPHB4, EPHB6) leads to NTRK2:KIDINS220 {P}:NGFR complex (dashed line)
10. (EPHB1, EPHB2, EPHB3, EPHB4, EPHB6) leads to ARF1 (dashed line)
11. (EPHB1, EPHB2, EPHB3, EPHB4, EPHB6) leads to RAC1 {P} (dashed line)
12. (EPHB1, EPHB2, EPHB3, EPHB4, EPHB6) leads to STAT3 {P} (dashed line)
13. ARF1 leads to MMP8 (dashed line)
14. MMP8 leads to Invasion (dashed line)
15. RAC1 {P} leads to RHOA (dashed line)
16. RHOA leads to Cytokeleton remodeling (dashed line)
17. Cytokeleton remodeling leads to Invasion (dashed line)
18. STAT3 {P} leads to STAT3 {P} [nucleus]
19. STAT3 {P} [nucleus] -> (MMP2, TWIST1, MMP9) (transcription/translation)
20. F2RL2 leads to RAC1 (dashed line)
21. RAC1 leads to RAC1 {P}
22. RAC1 {P} leads to (PAK2, PAK3, PAK4, PAK5, PAK6, PAK1 {P})
23. (PAK2, PAK3, PAK4, PAK5, PAK6, PAK1 {P}) inhibits RHOA
24. PIK3CA:PIK3CB:PIK3CD:PIK3R3:PIK3R4:PIK3R5:PIK3R6:PIK3CG complex leads to (AKT2, AKT3, AKT1 {P}) (dashed line)

Also drawn, without a connecting line: MMP2; MMP9

Genes and proteins (40): AKT2, AKT3, CDH11, NGEF, FOS, EPHB1, MMP9, MMP2, PIK3CA, PIK3CB, PIK3CD, PIK3R3, PIK3R4, PIK3R5, PIK3R6, TIAM1, TRIO, NTRK2, TWIST1, PIK3CG, ARF1, RAC1, AKT1, KIDINS220, BDNF, F2RL2, JUN, RHOA, STAT3, NGFR, EPHB2, EPHB3, EPHB6, PAK2, PAK3, PAK4, PAK5, PAK6, PAK1, SORT1

This is the pathway: Neural crest cell migration in cancer
Organism: Gallus gallus. WikiPathways WP4565.
This pathway was inferred from Homo sapiens pathway WP4565.gpml (WP4565_r139821) with a 96.0% conversion rate.
Classified as: neuroblastoma; cancer pathway; signaling pathway; migratory neural crest cell; brain-derived neurotrophic factor signaling pathway; cancer

Neural crest cells migrate and invade as part of normal development, but also as part of neuroblastoma metastasis in cancer. Many of the same growth factors, receptors and signaling pathways are involved. The participation of NTRK2 (TrkB), KIDINS220, and SORT1 (Sortilin) appear to be unique to the cancer signaling case, as well as the role for the intracellular domain fragment of NGFR (NGFR-ICD or p75ICD). Also see the closely related pathway, "Neural crest cells during development" (WP4564).

Diagram labels: Increased level of EMT markers; Nucleus; Cytoplasm
References:
- Wislet S et al. (2018) From Neural Crest Development to Cancer and Vice Versa: How p75NTRand (Pro)neurotrophins Could Act on Cell Migration and Invasion? Front Mol Neurosci. PMID 30190671